Type III secretion system in Desulfolithobacter dissulfuricans GF1

Genome GCF_025998535.1 (Thermodesulfobacteriota); 5 of 37 orthologous groups present.

- MltE, Lytic murein transglycosylase or regulatory protein (may contain LysM/invasin domain), includes type III secretion system proteins IagB/IpgF/YsaH (COG0741): GF1_RS02275 (WP_267928010.1, 549 aa), GF1_RS09405 (WP_267926277.1, 221 aa), GF1_RS15870 (WP_267927531.1, 232 aa)
- SctL, Flagellar biosynthesis/Type III secretion system stator protein FliH/YscL/OrgB/HrpE, SctL family (COG1317): GF1_RS04610 (WP_267928454.1, 252 aa)
- SctN, Flagellar biosynthesis/Type III secretion system ATPase FliI/YscN/InvC/EscN, SctN family (COG1157): GF1_RS04605 (WP_267928453.1, 462 aa)
- SctQ, Flagellar biosynthesis/Type III secretion system protein FliN/YscQ/SpaO/HrcQ, SctQ family (COG1886): GF1_RS04550 (WP_267928442.1, 129 aa)
- YlqH, Type III secretion system substrate exporter, FlhB-like (COG2257): GF1_RS04295 (WP_267928392.1, 99 aa)
Not found in this genome: FlgN (COG3418), LcrH (COG6021), LcrQ (COG6030), SctA (COG6009), SctB (COG6010), SctD (COG6011), SctE (COG5613), SctF (COG6012), SctG (COG3126), SctI (COG6013), SctJ (COG4669), SctK (COG6014), SctO (COG6015), SctP (COG6016), SctR (COG4790), SctS (COG4794), SctT (COG4791), SctU (COG4792), SctV (COG4789), SctW (COG6017), SycN (COG6023), TyeA (COG6024), YopE (COG6025), YopH (COG5599), YopM (COG4886), YopP (COG6026), YopR (COG6028), YopT (COG6029), YscB (COG6020), YscE (COG6019), YscG (COG6018), YscX (COG6022)
